Organism: Leptomonas seymouri. Proteins placed by automatic annotation (unreviewed entries).

Sub-pathway: glutathione from L-cysteine and L-glutamate
Step 1 of 2: glutamate--cysteine ligase (EC 6.3.2.2). Genes: ABL78_7127 (A0A0N1P9N5)
  L-cysteine + L-glutamate + ATP = gamma-L-glutamyl-L-cysteine + ADP + phosphate + H(+) [RHEA:13285]
Step 2 of 2: glutathione synthase (EC 6.3.2.3). Genes: ABL78_7294 (A0A0N1IHC1)
  gamma-L-glutamyl-L-cysteine + glycine + ATP = glutathione + ADP + phosphate + H(+) [RHEA:13557]

Pathway: glutathione biosynthesis (sulfur metabolism) in Leptomonas seymouri.
